Organism: Schaalia canis. Proteins placed by automatic annotation (unreviewed entries).

Member: thymidylate synthase (EC 2.1.1.45). Genes: thyA (EII11_06650, A0A3P1SEA2)
  dUMP + (6R)-5,10-methylene-5,6,7,8-tetrahydrofolate = 7,8-dihydrofolate + dTMP [RHEA:12104]

Pathway: dTTP biosynthesis (pyrimidine metabolism) in Schaalia canis.
